Organism: Persephonella marina EX-H1. Proteins placed by automatic annotation (unreviewed entries).

Sub-pathway: FMN from riboflavin (ATP route)
Step 1 of 1: riboflavin kinase (EC 2.7.1.26); FAD synthase (EC 2.7.7.2). Genes: ribF (PERMA_1970, C0QSS7)
  riboflavin + ATP = FMN + ADP + H(+) [RHEA:14357]
  FMN + ATP + H(+) = FAD + diphosphate [RHEA:17237]

Pathway: FMN biosynthesis (cofactor biosynthesis) in Persephonella marina EX-H1.
